Mitochondrial fatty acid beta-oxidation in Semnornis frantzii

Class: Lipid metabolism. Proteins placed by automatic annotation (unreviewed entries).

Member: long-chain-acyl-CoA dehydrogenase (EC 1.3.8.8). Genes: Acadl (SEMFRA_R09806, A0A7L2IME0)
  hexanoyl-CoA + oxidized [electron-transfer flavoprotein] + H(+) = (2E)-hexenoyl-CoA + reduced [electron-transfer flavoprotein] [RHEA:43464]
  oxidized [electron-transfer flavoprotein] + hexadecanoyl-CoA + H(+) = (2E)-hexadecenoyl-CoA + reduced [electron-transfer flavoprotein] [RHEA:43448]
  tetradecanoyl-CoA + oxidized [electron-transfer flavoprotein] + H(+) = (2E)-tetradecenoyl-CoA + reduced [electron-transfer flavoprotein] [RHEA:47316]
  dodecanoyl-CoA + oxidized [electron-transfer flavoprotein] + H(+) = (2E)-dodecenoyl-CoA + reduced [electron-transfer flavoprotein] [RHEA:47296]
  decanoyl-CoA + oxidized [electron-transfer flavoprotein] + H(+) = (2E)-decenoyl-CoA + reduced [electron-transfer flavoprotein] [RHEA:48176]
  octanoyl-CoA + oxidized [electron-transfer flavoprotein] + H(+) = (2E)-octenoyl-CoA + reduced [electron-transfer flavoprotein] [RHEA:48180]
  a long-chain 2,3-saturated fatty acyl-CoA + oxidized [electron-transfer flavoprotein] + H(+) = a long-chain (2E)-enoyl-CoA + reduced [electron-transfer flavoprotein] [RHEA:17721]
  oxidized [electron-transfer flavoprotein] + (9Z)-octadecenoyl-CoA + H(+) = (2E,9Z)-octadecadienoyl-CoA + reduced [electron-transfer flavoprotein] [RHEA:47300]
  eicosanoyl-CoA + oxidized [electron-transfer flavoprotein] + H(+) = (2E)-eicosenoyl-CoA + reduced [electron-transfer flavoprotein] [RHEA:47236]
  octadecanoyl-CoA + oxidized [electron-transfer flavoprotein] + H(+) = (2E)-octadecenoyl-CoA + reduced [electron-transfer flavoprotein] [RHEA:47240]
  (5Z)-tetradecenoyl-CoA + oxidized [electron-transfer flavoprotein] + H(+) = (2E,5Z)-tetradecadienoyl-CoA + reduced [electron-transfer flavoprotein] [RHEA:47448]
  docosanoyl-CoA + oxidized [electron-transfer flavoprotein] + H(+) = (2E)-docosenoyl-CoA + reduced [electron-transfer flavoprotein] [RHEA:47228]
  tetracosanoyl-CoA + oxidized [electron-transfer flavoprotein] + H(+) = (2E)-tetracosenoyl-CoA + reduced [electron-transfer flavoprotein] [RHEA:47232]
